Isopentenyl diphosphate biosynthesis via DXP pathway in Pseudonocardia alni

Class: Isoprenoid biosynthesis. Proteins placed by automatic annotation (unreviewed entries).

Sub-pathway: isopentenyl diphosphate from 1-deoxy-D-xylulose 5-phosphate
Step 1 of 6: 1-deoxy-D-xylulose-5-phosphate reductoisomerase (EC 1.1.1.267). Genes: dxr (HDA37_001587, A0A852W756)
  2-C-methyl-D-erythritol 4-phosphate + NADP(+) = 1-deoxy-D-xylulose 5-phosphate + NADPH + H(+) [RHEA:13717]
Step 2 of 6: 2-C-methyl-D-erythritol 4-phosphate cytidylyltransferase (EC 2.7.7.60). Genes: ispD (HDA37_003461, A0A852WBJ2)
  2-C-methyl-D-erythritol 4-phosphate + CTP + H(+) = 4-CDP-2-C-methyl-D-erythritol + diphosphate [RHEA:13429]
Step 3 of 6: 4-(cytidine 5'-diphospho)-2-C-methyl-D-erythritol kinase (EC 2.7.1.148). Genes: ispE (HDA37_002332, A0A852VZL5)
  4-CDP-2-C-methyl-D-erythritol + ATP = 4-CDP-2-C-methyl-D-erythritol 2-phosphate + ADP + H(+) [RHEA:18437]
Step 4 of 6: 2-C-methyl-D-erythritol 2,4-cyclodiphosphate synthase (EC 4.6.1.12). Genes: ispF (HDA37_003462, A0A852W2H4)
  4-CDP-2-C-methyl-D-erythritol 2-phosphate = 2-C-methyl-D-erythritol 2,4-cyclic diphosphate + CMP [RHEA:23864]
Step 5 of 6: (E)-4-hydroxy-3-methylbut-2-enyl-diphosphate synthase (flavodoxin) (EC 1.17.7.3). Genes: ispG (HDA37_001584, A0A852VYL0)
  (2E)-4-hydroxy-3-methylbut-2-enyl diphosphate + oxidized [flavodoxin] + H2O + 2 H(+) = 2-C-methyl-D-erythritol 2,4-cyclic diphosphate + reduced [flavodoxin] [RHEA:43604]
Step 6 of 6: 4-hydroxy-3-methylbut-2-enyl diphosphate reductase (EC 1.17.7.4). Genes: ispH (HDA37_002232, A0A852VZE1)
  isopentenyl diphosphate + 2 oxidized [2Fe-2S]-[ferredoxin] + H2O = (2E)-4-hydroxy-3-methylbut-2-enyl diphosphate + 2 reduced [2Fe-2S]-[ferredoxin] + 2 H(+) [RHEA:24488]
  dimethylallyl diphosphate + 2 oxidized [2Fe-2S]-[ferredoxin] + H2O = (2E)-4-hydroxy-3-methylbut-2-enyl diphosphate + 2 reduced [2Fe-2S]-[ferredoxin] + 2 H(+) [RHEA:24825]
